Organism: Cenchrus purpureus
Source: MapMan bin assignment (PLAZA 5.0)

Genes assigned to this bin (2):
- GWHGAORA006323
- GWHGAORA049574

MapMan bin: RNA processing > messenger ribonucleoparticle (mRNP) export > TREX-2 mRNP trafficking complex > centrin component CEN1/2
Identifier: 16.10.2.3
Parent bin: RNA processing > messenger ribonucleoparticle (mRNP) export > TREX-2 mRNP trafficking complex
